HDAC1
Organism: Homo sapiens
Modification: phosphorylation
Evidence: text mining, prediction, high-throughput screens or automatic expansion of pathway diagrams; not curated as such by hand; the effect may be indirect
Protein name: Histone deacetylase 1

Proteins and sites reported downstream:
- HDAC1: Ser421 [RLIMS-P; PMID 17643391]